Organism: Paraburkholderia monticola. Proteins placed by automatic annotation (unreviewed entries).

Sub-pathway: (R)-pantoate from 3-methyl-2-oxobutanoate
Step 1 of 2: 3-methyl-2-oxobutanoate hydroxymethyltransferase (EC 2.1.2.11). Genes: panB (CI15_02640, A0A149Q0P6)
  (6R)-5,10-methylene-5,6,7,8-tetrahydrofolate + 3-methyl-2-oxobutanoate + H2O = 2-dehydropantoate + (6S)-5,6,7,8-tetrahydrofolate [RHEA:11824]
Step 2 of 2: 2-dehydropantoate 2-reductase (EC 1.1.1.169). Genes: CI15_32325 (A0A149PB47), CI15_33950 (A0A149PBX3), CI15_29470 (A0A149PDZ0), CI15_29655 (A0A149PE28), CI15_23055 (A0A149PJH2)
  (R)-pantoate + NADP(+) = 2-dehydropantoate + NADPH + H(+) [RHEA:16233]

Sub-pathway: beta-alanine from L-aspartate
Step 1 of 1: aspartate 1-decarboxylase (EC 4.1.1.11). Genes: panD (CI15_27985, A0A149PD43), panD (CI15_09695, A0A149PW80)
  L-aspartate + H(+) = beta-alanine + CO2 [RHEA:19497]

Sub-pathway: (R)-pantothenate from (R)-pantoate and beta-alanine
Step 1 of 1: pantoate--beta-alanine ligase (AMP-forming) (EC 6.3.2.1). Genes: panC (CI15_27980, A0A149PD64), panC (CI15_09690, A0A149PWC4)
  (R)-pantoate + beta-alanine + ATP = (R)-pantothenate + AMP + diphosphate + H(+) [RHEA:10912]

Pathway: (R)-pantothenate biosynthesis (cofactor biosynthesis) in Paraburkholderia monticola.
